# Valine, leucine and isoleucine biosynthesis - Candidatus Azobacteroides pseudotrichonymphae
KEGG pathway aps00290
Organism: Candidatus Azobacteroides pseudotrichonymphae (Prokaryotes > Bacteria > Bacteroidota > Azobacteroides)
Projected from a reference pathway through KEGG orthologs, so not all of it need apply to this organism.
Class: Metabolism > Amino acid metabolism

Valine/isoleucine biosynthesis, pyruvate => valine / 2-oxobutanoate => isoleucine (module M00019, complete in this genome):
Step 1: Pyruvate => (S)-2-Acetolactate. (S)-2-Acetolactate + CO2 <=> 2 Pyruvate (R00226, EC 2.2.1.6). Catalysed by acetolactate synthase I/II/III large subunit: CFPG_605; acetolactate synthase I/III small subunit: CFPG_606.
Step 2: (S)-2-Acetolactate <=> 3-Hydroxy-3-methyl-2-oxobutanoic acid (R05071, EC 1.1.1.86). Catalysed by ketol-acid reductoisomerase: CFPG_336.
Step 3: 3-Hydroxy-3-methyl-2-oxobutanoic acid <=> (R)-2,3-Dihydroxy-3-methylbutanoate. (R)-2,3-Dihydroxy-3-methylbutanoate + NADP+ <=> 3-Hydroxy-3-methyl-2-oxobutanoic acid + NADPH + H+ (R04440, EC 1.1.1.86). Catalysed by ketol-acid reductoisomerase: CFPG_336.
- Alternative to steps 2-3: (S)-2-Acetolactate => (R)-2,3-Dihydroxy-3-methylbutanoate. (R)-2,3-Dihydroxy-3-methylbutanoate + NADP+ <=> (S)-2-Acetolactate + NADPH + H+ (R04439, EC 1.1.1.86). Catalysed by ketol-acid reductoisomerase: CFPG_336.
Step 4: (R)-2,3-Dihydroxy-3-methylbutanoate => 3-Methyl-2-oxobutanoic acid. (R)-2,3-Dihydroxy-3-methylbutanoate <=> 3-Methyl-2-oxobutanoic acid + H2O (R04441, EC 4.2.1.9). Catalysed by dihydroxy-acid dehydratase: CFPG_310.
Step 5: 3-Methyl-2-oxobutanoic acid => L-Valine. L-Valine + 2-Oxoglutarate <=> 3-Methyl-2-oxobutanoic acid + L-Glutamate (R01214, EC 2.6.1.42). Catalysed by branched-chain amino acid aminotransferase: CFPG_253.
Step 6: New starting compound: 2-Oxobutanoate => (S)-2-Aceto-2-hydroxybutanoate. Pyruvate + 2-Oxobutanoate <=> (S)-2-Aceto-2-hydroxybutanoate + CO2 (R08648, EC 2.2.1.6). Catalysed by acetolactate synthase I/II/III large subunit: CFPG_605; acetolactate synthase I/III small subunit: CFPG_606.
Step 7: (S)-2-Aceto-2-hydroxybutanoate <=> (R)-3-Hydroxy-3-methyl-2-oxopentanoate (R05069, EC 1.1.1.86). Catalysed by ketol-acid reductoisomerase: CFPG_336.
Step 8: (R)-3-Hydroxy-3-methyl-2-oxopentanoate <=> (R)-2,3-Dihydroxy-3-methylpentanoate. (R)-2,3-Dihydroxy-3-methylpentanoate + NADP+ <=> (R)-3-Hydroxy-3-methyl-2-oxopentanoate + NADPH + H+ (R05068, EC 1.1.1.86). Catalysed by ketol-acid reductoisomerase: CFPG_336.
Step 9: (R)-2,3-Dihydroxy-3-methylpentanoate => (S)-3-Methyl-2-oxopentanoic acid. (R)-2,3-Dihydroxy-3-methylpentanoate <=> (S)-3-Methyl-2-oxopentanoic acid + H2O (R05070, EC 4.2.1.9). Catalysed by dihydroxy-acid dehydratase: CFPG_310.
Step 10: (S)-3-Methyl-2-oxopentanoic acid => L-Isoleucine. L-Isoleucine + 2-Oxoglutarate <=> (S)-3-Methyl-2-oxopentanoic acid + L-Glutamate (R02199, EC 2.6.1.42). Catalysed by branched-chain amino acid aminotransferase: CFPG_253.

Isoleucine biosynthesis, pyruvate => 2-oxobutanoate (module M00535, complete in this genome):
Step 1: Pyruvate => (R)-2-Methylmalate. Acetyl-CoA + Pyruvate + H2O <=> (R)-2-Methylmalate + CoA (R07399, EC 2.3.3.21). Catalysed by (R)-citramalate synthase: CFPG_592.
Step 2: (R)-2-Methylmalate => 2-Methylmaleate. (R)-2-Methylmalate <=> 2-Methylmaleate + H2O (R03896, EC 4.2.1.35). Catalysed by 3-isopropylmalate/(R)-2-methylmalate dehydratase large subunit: CFPG_590; 3-isopropylmalate/(R)-2-methylmalate dehydratase small subunit: CFPG_591.
Step 3: 2-Methylmaleate => D-erythro-3-Methylmalate. 2-Methylmaleate + H2O <=> D-erythro-3-Methylmalate (R03898, EC 4.2.1.35). Catalysed by 3-isopropylmalate/(R)-2-methylmalate dehydratase large subunit: CFPG_590; 3-isopropylmalate/(R)-2-methylmalate dehydratase small subunit: CFPG_591.
Step 4: D-erythro-3-Methylmalate => 2-Oxobutanoate. 2-Oxobutanoate + CO2 + NADH + H+ <=> D-erythro-3-Methylmalate + NAD+ (R00994, EC 1.1.1.85). Catalysed by 3-isopropylmalate dehydrogenase: CFPG_565.

Leucine biosynthesis, 2-oxoisovalerate => 2-oxoisocaproate (module M00432, complete in this genome):
Step 1: 3-Methyl-2-oxobutanoic acid + Acetyl-CoA => alpha-Isopropylmalate. alpha-Isopropylmalate + CoA <=> Acetyl-CoA + 3-Methyl-2-oxobutanoic acid + H2O (R01213, EC 2.3.3.13). Catalysed by 2-isopropylmalate synthase: CFPG_589.
Step 2: alpha-Isopropylmalate <=> (2R,3S)-3-Isopropylmalate. alpha-Isopropylmalate <=> 2-Isopropylmaleate + H2O (R03968, EC 4.2.1.33). Catalysed by 3-isopropylmalate/(R)-2-methylmalate dehydratase large subunit: CFPG_590; 3-isopropylmalate/(R)-2-methylmalate dehydratase small subunit: CFPG_591. Then: (2R,3S)-3-Isopropylmalate <=> 2-Isopropylmaleate + H2O (R04001, EC 4.2.1.33). Catalysed by 3-isopropylmalate/(R)-2-methylmalate dehydratase large subunit: CFPG_590; 3-isopropylmalate/(R)-2-methylmalate dehydratase small subunit: CFPG_591.
Step 3: (2R,3S)-3-Isopropylmalate => 4-Methyl-2-oxopentanoate. (2R,3S)-3-Isopropylmalate + NAD+ <=> (2S)-2-Isopropyl-3-oxosuccinate + NADH + H+ (R04426, EC 1.1.1.85). Catalysed by 3-isopropylmalate dehydrogenase: CFPG_565. Then: 4-Methyl-2-oxopentanoate + CO2 <=> (2S)-2-Isopropyl-3-oxosuccinate (R01652). Non-enzymatic.

Further reactions:
- L-Leucine <=> 4-Methyl-2-oxopentanoate. L-Leucine + 2-Oxoglutarate <=> 4-Methyl-2-oxopentanoate + L-Glutamate (R01090, EC 2.6.1.42). Catalysed by branched-chain amino acid aminotransferase: CFPG_253.

Modules complete in this genome:
- Valine/isoleucine biosynthesis, pyruvate => valine / 2-oxobutanoate => isoleucine (M00019)
- Isoleucine biosynthesis, pyruvate => 2-oxobutanoate (M00535)
- Leucine biosynthesis, 2-oxoisovalerate => 2-oxoisocaproate (M00432)
